One subsystem of AGORA2 Ureaplasma urealyticum serovar 5 str ATCC 27817, a genome-scale metabolic model of Ureaplasma urealyticum serovar 5 str ATCC 27817, version 2.01: 6 reactions.

- ATP + Cobinamide + H+ <-> Adenosyl cobinamide + triphosphate(5-) in the cytosol. Cobinamide adenyltransferase (EC 2.5.1.17), no gene assigned. MetaNetX MNXR81868.
- Adenosyl cobinamide + ATP -> Adenosyl cobinamide phosphate + ADP + H+ in the cytosol. Adenosyl cobinamide kinase (EC 2.7.1.156), no gene assigned. MetaNetX MNXR81559.
- Adenosyl cobinamide phosphate + GTP + H+ -> Adenosine-GDP-cobinamide + Diphosphate in the cytosol. Adenosyl cobinamide phosphate guanyltransferase (EC 2.7.1.156), no gene assigned. MetaNetX MNXR356.
- Adenosine-GDP-cobinamide + N1-(alpha-D-ribosyl)-5,6-dimethylbenzimidazole -> Adenosylcobalamin + GMP + H+ in the cytosol. Adenosylcobalamin 5-phosphate synthase (EC 3.1.3.73), no gene assigned. MetaNetX MNXR81563.
- 2 S-Adenosyl-L-methionine + Coproporphyrinogen III -> 2 CO2 + 2 5-Deoxyadenosine + 2 L-methionine + Protoporphyrinogen IX in the cytosol. Oxygen Independent coproporphyrinogen-III oxidase (EC 1.3.99.22), no gene assigned. MetaNetX MNXR1273.
- N1-(5-Phospho-alpha-D-ribosyl)-5,6-dimethylbenzimidazole + H2O -> phosphate + N1-(alpha-D-ribosyl)-5,6-dimethylbenzimidazole in the cytosol. alpha-ribazole 5-phosphate phosphatase (EC 3.1.3.-), no gene assigned. MetaNetX MNXR4671.

Subsystem: Vitamin B12 metabolism